Exchange and demand reactions in Erwinia mallotivora BT MARDI
Subsystem of EMBL GEMs Erwinia mallotivora BT MARDI, a genome-scale metabolic model of Erwinia mallotivora BT MARDI. It holds 297 reactions.

Boundary reactions, extracellular space, both ways: (R)-Propane-1,2-diol; (S)-Propane-1,2-diol; D-Glucose; H2O; 1,4-alpha-D-glucan; 2',3'-Cyclic AMP; 2',3'-Cyclic CMP; 2',3'-Cyclic GMP; 2',3'-Cyclic UMP; 2,3-diaminopropionate; H+; 3,4-Dihydroxybenzoate; 3,4-Dihydroxyphenylacetaldehyde; L-Leucine; 3'-AMP; 3'-cmp; 3'-GMP; 3 Hydroxyphenylacetic acid; 3-Hydroxypropanoate; L-alanine-D-glutamate-meso-2,6-diaminoheptanedioate; 3'-UMP; 4-Hydroxybenzoate; 4-Hydroxyphenylacetaldehyde; L-Alanine; Chloride; L-alanine-D-glutamate-meso-2,6-diaminoheptanedioate-D-alanine; 5-Dehydro-D-gluconate; L-Arabinose; 4-Aminobutanoate; Acetoacetate; Acetaldehyde; N-Acetyl-D-galactosamine 1-phosphate; N-Acetyl-D-glucosamine 1-phosphate; N-Acetyl-D-glucosamine; Acetate; Choline; N-Acetyl-D-mannosamine; N-Acetylmuramate; 4-Amino-4-deoxy-L-arabinose modified core oligosaccharide lipid A; Phosphate; O-Acetyl-L-serine; Adenosine; Inosine; Ammonium; Adenine; Agmatine; 2-Oxoglutarate; L-Malate; D-Alanyl-D-alanine; L-Asparagine; L-Cysteine; D-Alanine; L-Glutamine; Glycine; L-Serine; L-Threonine; L-Arginine; Allantoin; AMP; Cys-Gly; Maltose; N-Acetyl-D-glucosamine(anhydrous)N-Acetylmuramic acid; D Arabinose; Fe3+; Arbutin; L-Lysine; Ornithine; L-Ascorbate; L-Aspartate; L-Phenylalanine; Arsenite; Arsenate; Potassium; L-Proline; Beta-Alanine; Cellobiose; Methanol; Alpha Methyl D glucoside; Beta Methylglucoside; Butanesulfonate; Butyrate (n-C4:0); Calcium; 1,5-Diaminopentane; N,N'-diacetylchitobiose; Citrate; Magnesium; Mn2+; Co2+; Zinc; Succinate; Formate; Cold adapted KDO(2)-lipid (A); CMP; CO2; Core oligosaccharide lipid A; Core oligosaccharide lipid A diphosphate; P-Cresol; L-Carnitine; Cu2+; Cu+; Hydrogen cyanide; O2; D-Cysteine; L-Glutamate; Cytidine; Deoxyadenosine; Deoxyinosine; DAMP; Decanoate (n-C10:0); DCMP; Deoxycytidine; Dodecanoate (n-C12:0); 2-Dehydro-3-deoxy-D-gluconate; DGMP; Deoxyguanosine; Dihydroxyacetone; DIMP; D-Lactate; Dimethyl sulfide; Dimethyl sulfoxide; Dopamine; D-Serine; DTMP; DUMP; Deoxyuridine; 1-deoxy-D-xylulose; (enterobacterial common antigen)x4 core oligosaccharide lipid A; D-Galacturonate; Hexadecanoate (n-C16:0); Hexadecenoate (n-C16:1); Octadecanoate (n-C18:0); Octadecenoate (n-C18:1); Tetradecanoate (n-C14:0); Ethanolamine; Ethanesulfonate; Ethanol; H2; D-Fructose 6-phosphate; Formaldehyde; Fe2+; Fe(III)dicitrate; Enterochelin; Fe-enterobactin; Ferroxamine; Ferroxamine minus Fe(3); Formamide; D-Fructose; D-Fructuronate; L-Fucose; Fumarate.

Boundary reactions, extracellular space, both ways: D-Glucose 1-phosphate; Sn-Glycero-3-phosphocholine; Sn-Glycero-3-phosphoethanolamine; Glycerophosphoglycerol; Sn-Glycero-3-phospho-1-inositol; Glycerophosphoserine; D-Glucose 6-phosphate; Alpha-D-Galactose 1-phosphate; D-Galactose; Beta D-Galactose; D-Galactarate; Galactitol; D-Glucosamine 6-phosphate; D-Glucosamine; GDP; Reduced glutathione; D-Gluconate; D-Glucarate; D-Glucuronate 1-phosphate; D-Glucuronate; Beta-1,3/1,4-glucan (Barley, n=6, Glc beta1->3,4 Glc); Beta-1,3/1,4-glucan (Barley, n=4, Glc beta1->3,4 Glc); Glycerol 3-phosphate; D-Glyceraldehyde; Glycine betaine; Glycerol 2-phosphate; (R)-Glycerate; Glycolate; Glycerol; GMP; Guanosine; Hydrogen peroxide; GTP; Guanine; Hydrogen sulfide; 3-hydroxycinnamic acid; Hexanesulfonate; L-Histidine; L-Homoserine; 4-Hydroxyphenylacetate; 3-(3-hydroxy-phenyl)propionate; Hydroquinone; Hypoxanthine; Hexanoate (n-C6:0); Taurine; Isocitrate; L-Isoleucine; IMP; Indole; Myo-Inositol; Isethionic acid; KDO(2)-lipid IV(A); Lactose; L-alanine-D-glutamate; L-alanine-L-glutamate; KDO(2)-lipid (A); Hepta-acylated core oligosaccharide lipid A (E. coli); Hepta-acylated KDO(2)-lipid (A); Lipoate; L-Lactate; Laminaribiose; L-Lyxose; D-Malate; D-Mannose 6-phosphate; D-Mannose; 2(alpha-D-Mannosyl)-D-glycerate; Melibiose; L-Methionine; L-methionine-R-sulfoxide; S-Methyl-L-methionine; D-Mannitol; Molybdate; Methanesulfonate; Nitrous oxide; Nitrogen; Nicotinate; NMN; Nitrite; UMP; N Ribosylnicotinamide C11H15N2O5; Nitrate; Nitric oxide; Uridine; Oxaloacetate; Octanoate (n-C8:0); Orotate; Phenylacetaldehyde; Phenylacetic acid; (R)-Pantothenate; Propanal; Propionate (n-C3:0); L-Prolinylglycine; Putrescine; Pyruvate; Quinate; UDPglucose; Sulfate; L-Tryptophan; L-Tyrosine; L-Valine; Raffinose; Spermidine; Thiocyanate; UDPgalactose; Urea; D-Ribose; L-Rhamnose; Salmochelin-S4-Fe-III; Salmochelin-S4; D-Sorbitol; Shikimate; Sulfite; Sulfur; Sucrose; Sulfoacetate; D-tartrate; L-tartrate; Tetrathionate; Thiamin; Thymidine; Trimethylamine; Trimethylamine N-oxide; Toluene; Trehalose; Thiosulfate; Tetradecenoate (n-C14:1); Tyramine; Phosphotyrosine; UDP-N-acetyl-D-glucosamine; UDP-N-acetyl-D-galactosamine; UDP-D-glucuronate; Uracil; Xanthine; Xanthosine 5'-phosphate; Xanthosine; Xylan (4 backbone units, 1 glcur side chain); Xylotriose; D-Xylose; Xylobiose.

Boundary reactions, cytosol, leaves the system: 2-Octaprenyl-6-hydroxyphenol; 4-Hydroxy-benzyl alcohol; 5'-deoxyribose; Bis-molybdopterin guanine dinucleotide; Heme O; 4-hydroxy-5-methyl-3(2H)-furanone; Lipoate (protein bound); Siroheme.